Pathway: Propanoate metabolism - Algoriphagus sp. NBT04N3
KEGG pathway algo00640
Organism: Algoriphagus sp. NBT04N3 (Prokaryotes > Bacteria > Bacteroidota > Algoriphagus)
The steps and any description are KEGG's general ones. This genome's genes are matched to them by orthology.
Class: Metabolism > Carbohydrate metabolism

[Propanoyl-CoA metabolism, propanoyl-CoA => succinyl-CoA (module M00741, partly present)]
1. Propanoyl-CoA => (S)-Methylmalonyl-CoA. ATP + Propanoyl-CoA + HCO3- <=> ADP + Orthophosphate + (S)-Methylmalonyl-CoA (R01859, EC 6.4.1.3). Catalysed by propionyl-CoA carboxylase beta subunit: GYM62_13795.
2. (S)-Methylmalonyl-CoA <=> (R)-Methylmalonyl-CoA. (R)-Methylmalonyl-CoA <=> (S)-Methylmalonyl-CoA (R02765, EC 5.1.99.1). Catalysed by methylmalonyl-CoA/ethylmalonyl-CoA epimerase: mce (GYM62_04300).
3. (R)-Methylmalonyl-CoA <=> Succinyl-CoA (R00833, EC 5.4.99.2). Catalysed by methylmalonyl-CoA mutase: scpA (GYM62_02545), GYM62_02550.

[Further reactions]
- (Z)-But-2-ene-1,2,3-tricarboxylate <=> (2S,3R)-3-Hydroxybutane-1,2,3-tricarboxylate. (2S,3R)-3-Hydroxybutane-1,2,3-tricarboxylate <=> (Z)-But-2-ene-1,2,3-tricarboxylate + H2O (R04425, EC 4.2.1.99). Catalysed by aconitate hydratase A / 2-methylisocitrate dehydratase: GYM62_09015, acnA (GYM62_12810).
- Propanoyl-CoA <=> Propionyladenylate. Propionyladenylate + CoA <=> AMP + Propanoyl-CoA (R00926, EC 6.2.1.1). Catalysed by acetyl-CoA synthetase: acs (GYM62_16705).
- Propionyladenylate <=> Propanoate. ATP + Propanoate <=> Diphosphate + Propionyladenylate (R01354, EC 6.2.1.1). Catalysed by acetyl-CoA synthetase: acs.
- Thiamin diphosphate + 2-Oxobutanoate => 2-(alpha-Hydroxypropyl)thiamine diphosphate. 2-Oxobutanoate + Thiamin diphosphate <=> 2-(alpha-Hydroxypropyl)thiamine diphosphate + CO2 (R10996, EC 1.2.4.4). Catalysed by 2-oxoisovalerate dehydrogenase E1 component: GYM62_13820.
- 2-(alpha-Hydroxypropyl)thiamine diphosphate + Enzyme N6-(lipoyl)lysine <=> Enzyme N6-(S-propyldihydrolipoyl)lysine + Thiamin diphosphate (R10997, EC 1.2.4.4). Catalysed by 2-oxoisovalerate dehydrogenase E1 component: GYM62_13820.
- Enzyme N6-(dihydrolipoyl)lysine => Enzyme N6-(lipoyl)lysine. Enzyme N6-(dihydrolipoyl)lysine + NAD+ <=> Enzyme N6-(lipoyl)lysine + NADH + H+ (R07618, EC 1.8.1.4). Catalysed by dihydrolipoyl dehydrogenase: lpdA (GYM62_00100), lpdA (GYM62_20180).
- Acetyl-CoA => Malonyl-CoA. ATP + Acetyl-CoA + HCO3- <=> ADP + Orthophosphate + Malonyl-CoA (R00742, EC 6.4.1.2). Catalysed by acetyl-CoA carboxylase, biotin carboxylase subunit: accC (GYM62_07685), accC (GYM62_09895); acetyl-CoA carboxylase carboxyl transferase subunit alpha: GYM62_09775; acetyl-CoA carboxylase carboxyl transferase subunit beta: GYM62_16045; acetyl-CoA carboxylase biotin carboxyl carrier protein: accB (GYM62_09890).
- Succinate <=> Succinyl-CoA. ATP + Succinate + CoA <=> ADP + Orthophosphate + Succinyl-CoA (R00405, EC 6.2.1.5). Catalysed by succinyl-CoA synthetase alpha subunit: sucD (GYM62_02410); succinyl-CoA synthetase beta subunit: sucC (GYM62_08745).
- Glycerone phosphate => Methylglyoxal. Glycerone phosphate <=> Methylglyoxal + Orthophosphate (R01016, EC 4.2.3.3). Catalysed by methylglyoxal synthase: GYM62_08010.

[Compounds on the reference map, across all species]
Acetyl-CoA; Succinate; Thiamin diphosphate; Malonyl-CoA; Succinyl-CoA; beta-Alanine; Propanoyl-CoA; 2-Oxobutanoate; Glycerone phosphate; Propanoate; (S)-Lactate; 3-Oxopropanoate; (S)-Lactaldehyde; Propanal; Acrylic acid; Methylglyoxal; Propane-1,2-diol; (S)-Methylmalonyl-CoA; Propynoate; Lactoyl-CoA; Propenoyl-CoA; 3-Hydroxypropanoate; (R)-Methylmalonyl-CoA; Methylmalonate; 2-Methylcitrate; beta-Alanyl-CoA; Propanoyl phosphate; (Z)-But-2-ene-1,2,3-tricarboxylate; (2S,3R)-3-Hydroxybutane-1,2,3-tricarboxylate; Hydroxyacetone; 3-Hydroxypropionyl-CoA; Propane-1-ol; Propionyladenylate; 2-Hydroxybutanoic acid; 3-Oxopropionyl-CoA; (S)-Methylmalonate semialdehyde; Enzyme N6-(lipoyl)lysine; Enzyme N6-(dihydrolipoyl)lysine; 2-(alpha-Hydroxypropyl)thiamine diphosphate; Enzyme N6-(S-propyldihydrolipoyl)lysine; 2-Methyl-trans-aconitate

[Related pathways]
- Glycolysis / Gluconeogenesis; Citrate cycle (TCA cycle); Glycine, serine and threonine metabolism; Cysteine and methionine metabolism; Valine, leucine and isoleucine degradation; beta-Alanine metabolism; Pyruvate metabolism; C5-Branched dibasic acid metabolism; Pantothenate and CoA biosynthesis
